XMP biosynthesis via salvage pathway in Propionispira arboris

Class: Purine metabolism. Proteins placed by automatic annotation (unreviewed entries).

Sub-pathway: XMP from xanthine
Step 1 of 1: xanthine phosphoribosyltransferase (EC 2.4.2.22). Genes: xpt (SAMN05660742_10717, A0A1H6YVV5)
  XMP + diphosphate = xanthine + 5-phospho-alpha-D-ribose 1-diphosphate [RHEA:10800]
